Phosphatidylglycerol biosynthesis in Thermoanaerobacterium thermosaccharolyticum DSM 571

Class: Phospholipid metabolism. Proteins placed by automatic annotation (unreviewed entries).

Sub-pathway: phosphatidylglycerol from CDP-diacylglycerol
Step 1 of 2: CDP-diacylglycerol--glycerol-3-phosphate 1-phosphatidyltransferase (EC 2.7.8.5). Genes: Tthe_1393 (D9TLP5), Tthe_1033 (D9TN36)
  a CDP-1,2-diacyl-sn-glycerol + sn-glycerol 3-phosphate = a 1,2-diacyl-sn-glycero-3-phospho-(1'-sn-glycero-3'-phosphate) + CMP + H(+) [RHEA:12593]
